A KEGG organism pathway
Organism: Qingshengfaniella alkalisoli (Prokaryotes > Bacteria > Alphaproteobacteria > Qingshengfaniella)
The steps and any description are KEGG's general ones. This genome's genes are matched to them by orthology.
Only part of this genome's gene assignments is listed here.

Interactions and regulation (reference wiring, genes placed by orthology)
* Key: -> activation, -| inhibition, => induced expression, =| repressed expression, --- binding, -+- dissociation, ..> indirect effect, -/- lost interaction, ... state change.
* D-Ribose -> FPZ52_11525 [rbsB] group (FPZ52_11525 [rbsB], FPZ52_11905 [rbsB], FPZ52_12315 [rbsB], FPZ52_12490 [rbsB], FPZ52_13075 [rbsB], FPZ52_15785 [rbsB], FPZ52_17825 [rbsB])
* Dipeptide -> FPZ52_03265 [dppA]

Genes
* motA (FPZ52_11250): chemotaxis protein MotA [K02556]
* FPZ52_11525: substrate-binding domain-containing protein [K10439]
* FPZ52_11905: ABC transporter substrate-binding protein [K10439]
* FPZ52_12315: substrate-binding domain-containing protein [K10439]
* FPZ52_12490: sugar ABC transporter substrate-binding protein [K10439]
* FPZ52_13075: sugar ABC transporter substrate-binding protein [K10439]
* FPZ52_15785: substrate-binding domain-containing protein [K10439]
* FPZ52_17825: substrate-binding domain-containing protein [K10439]
* FPZ52_03265: ABC transporter substrate-binding protein [K12368]

This pathway is Bacterial chemotaxis - Qingshengfaniella alkalisoli.
KEGG pathway lit02030
Class: Cellular Processes > Cell motility
